A KEGG organism pathway
Organism: Salinicoccus halodurans (Prokaryotes > Bacteria > Bacilli > Salinicoccus)
Derived from the reference map by orthology, which does not show that the pathway is active here.

## Reaction sequence 1 (genes listed for only part of it)
1) L-Histidine => Urocanate. L-Histidine <=> Urocanate + Ammonia (R01168, EC 4.3.1.3). Catalysed by histidine ammonia-lyase: AAT16_00220.
2) Urocanate => 4-Imidazolone-5-propanoate. 4-Imidazolone-5-propanoate <=> Urocanate + H2O (R02914, EC 4.2.1.49). Catalysed by urocanate hydratase: AAT16_00235.
3) 4-Imidazolone-5-propanoate => N-Formimino-L-glutamate. 4-Imidazolone-5-propanoate + H2O <=> N-Formimino-L-glutamate (R02288, EC 3.5.2.7). Catalysed by imidazolonepropionase: AAT16_00240.
4) N-Formimino-L-glutamate => N-Formyl-L-glutamate. Reaction R02286. No gene is listed for this step.
5) N-Formyl-L-glutamate => L-Glutamate. Reaction R00525. No gene is listed for this step.
Alternative to steps 4-5: N-Formimino-L-glutamate => L-Glutamate. N-Formimino-L-glutamate + H2O <=> L-Glutamate + Formamide (R02285, EC 3.5.3.8). Catalysed by formiminoglutamase: AAT16_05075.

## Reaction sequence 2 (genes listed for only part of it)
1) 5-Phospho-alpha-D-ribose 1-diphosphate <=> 1-(5-Phospho-D-ribosyl)-ATP. 1-(5-Phospho-D-ribosyl)-ATP + Diphosphate <=> ATP + 5-Phospho-alpha-D-ribose 1-diphosphate (R01071, EC 2.4.2.17). Catalysed by ATP phosphoribosyltransferase: AAT16_13480.
2) 1-(5-Phospho-D-ribosyl)-ATP => Phosphoribosyl-AMP. 1-(5-Phospho-D-ribosyl)-ATP + H2O <=> Phosphoribosyl-AMP + Diphosphate (R04035, EC 3.6.1.31). Catalysed by phosphoribosyl-AMP cyclohydrolase / phosphoribosyl-ATP pyrophosphohydrolase: AAT16_13515.
3) Phosphoribosyl-AMP => 5-(5-Phospho-D-ribosylaminoformimino)-1-(5-phosphoribosyl)-imidazole-4-carboxamide. Phosphoribosyl-AMP + H2O <=> 5-(5-Phospho-D-ribosylaminoformimino)-1-(5-phosphoribosyl)-imidazole-4-carboxamide (R04037, EC 3.5.4.19). Catalysed by phosphoribosyl-AMP cyclohydrolase / phosphoribosyl-ATP pyrophosphohydrolase: AAT16_13515.
4) 5-(5-Phospho-D-ribosylaminoformimino)-1-(5-phosphoribosyl)-imidazole-4-carboxamide <=> N-(5'-Phospho-D-1'-ribulosylformimino)-5-amino-1-(5''-phospho-D-ribosyl)-4-imidazolecarboxamide (R04640, EC 5.3.1.16). Catalysed by phosphoribosylformimino-5-aminoimidazole carboxamide ribotide isomerase: AAT16_13505.
5) N-(5'-Phospho-D-1'-ribulosylformimino)-5-amino-1-(5''-phospho-D-ribosyl)-4-imidazolecarboxamide => D-erythro-1-(Imidazol-4-yl)glycerol 3-phosphate. N-(5'-Phospho-D-1'-ribulosylformimino)-5-amino-1-(5''-phospho-D-ribosyl)-4-imidazolecarboxamide + L-Glutamine <=> D-erythro-1-(Imidazol-4-yl)glycerol 3-phosphate + 1-(5'-Phosphoribosyl)-5-amino-4-imidazolecarboxamide + L-Glutamate (R04558, EC 4.3.2.10). Catalysed by imidazole glycerol-phosphate synthase subunit HisF: AAT16_13510; imidazole glycerol-phosphate synthase subunit HisH: hisH (AAT16_13500).
6) D-erythro-1-(Imidazol-4-yl)glycerol 3-phosphate => 3-(Imidazol-4-yl)-2-oxopropyl phosphate. D-erythro-1-(Imidazol-4-yl)glycerol 3-phosphate <=> 3-(Imidazol-4-yl)-2-oxopropyl phosphate + H2O (R03457, EC 4.2.1.19). Catalysed by imidazoleglycerol-phosphate dehydratase: AAT16_13495.
7) 3-(Imidazol-4-yl)-2-oxopropyl phosphate <=> L-Histidinol phosphate. L-Histidinol phosphate + 2-Oxoglutarate <=> 3-(Imidazol-4-yl)-2-oxopropyl phosphate + L-Glutamate (R03243, EC 2.6.1.9). Catalysed by histidinol-phosphate aminotransferase: AAT16_13490.
8) L-Histidinol phosphate => L-Histidinol. Reaction R03013. No gene is listed for this step.
9) L-Histidinol => L-Histidinal. L-Histidinol + NAD+ <=> L-Histidinal + NADH + H+ (R03012, EC 1.1.1.23). Catalysed by histidinol dehydrogenase: AAT16_13485.
10) L-Histidinal => L-Histidine. L-Histidinal + H2O + NAD+ <=> L-Histidine + NADH + H+ (R01163, EC 1.1.1.23). Catalysed by histidinol dehydrogenase: AAT16_13485.

## Further reactions
Imidazole-4-acetaldehyde => Imidazole-4-acetate. Imidazole-4-acetaldehyde + NAD+ + H2O <=> Imidazole-4-acetate + NADH + H+ (R04065, EC 1.2.1.3). Catalysed by aldehyde dehydrogenase (NAD+): AAT16_00740, AAT16_01060, AAT16_12695.

The pathway described above: Histidine metabolism - Salinicoccus halodurans
KEGG pathway shv00340
Class: Metabolism > Amino acid metabolism

## Modules complete in this genome
Histidine degradation, histidine => N-formiminoglutamate => glutamate (M00045)
